DUMP biosynthesis in Flavobacterium psychrolimnae

Class: Pyrimidine metabolism. Proteins placed by automatic annotation (unreviewed entries).

Sub-pathway: dUMP from dCTP (dUTP route)
Step 2 of 2: dUTP diphosphatase (EC 3.6.1.23). Genes: dut (DR980_11265, A0A366B0R4)
  dUTP + H2O = dUMP + diphosphate + H(+) [RHEA:10248]
